DTTP biosynthesis in Sporofaciens musculi

Class: Pyrimidine metabolism. Proteins placed by automatic annotation (unreviewed entries).

Member: thymidylate synthase (EC 2.1.1.45). Genes: thyA (GN277_16875, A0A7X3MID7)
  dUMP + (6R)-5,10-methylene-5,6,7,8-tetrahydrofolate = 7,8-dihydrofolate + dTMP [RHEA:12104]
